RNA biosynthesis > transcriptional regulation > transcription factor (Trihelix)
Malus domestica, MapMan bin assignment (PLAZA 5.0)

Identifier: 15.5.20
Parent bin: RNA biosynthesis > transcriptional regulation

Genes assigned to this bin (43):
MD10G1025200, MD10G1279600, MD12G1168300, MD02G1283400, MD06G1046900, MD17G1017400, MD07G1068800, MD05G1024400, MD07G1097000, MD06G1127800, MD07G1224600, MD10G1163600, MD04G1055300, MD15G1050800, MD05G1174500, MD13G1109800, MD05G1361500, MD16G1109700, MD06G1021000, MD02G1247700, MD10G1025100, MD14G1143600, MD02G1244500, MD12G1238000, MD17G1149900,
MD10G1338900, MD04G1154600, MD02G1219900, MD06G1052100, MD17G1195600, MD08G1071000, MD04G1221900, MD09G1212700, MD14G1094100, MD01G1155800, MD07G1097300, MD07G1048900, MD15G1188000, MD05G1024500, MD14G1016900, MD09G1176900, MD12G1018900, MD05G1300700
